A KEGG organism pathway
Organism: Nocardioides coralli (Prokaryotes > Bacteria > Actinomycetota > Nocardioides)
Derived from the reference map by orthology, which does not show that the pathway is active here.

Interactions and regulation (reference wiring, genes placed by orthology)
  ptsP activates K6T13_11320 [ptsH] by phosphorylation.
  K6T13_11320 [ptsH] activates K6T13_11265 [cmtB]/K6T13_11270 [mtlA] by phosphorylation.
  K6T13_11265 [cmtB]/K6T13_11270 [mtlA] is linked to D-Mannitol 1-phosphate (relation type not given).
  K6T13_11320 [ptsH] activates K6T13_11315 [fruA] by phosphorylation.
  K6T13_11310 [fruK] is linked to beta-D-Fructose 1,6-bisphosphate (relation type not given).
  Mannitol is linked to K6T13_11265 [cmtB]/K6T13_11270 [mtlA] (relation type not given).

Genes
  ptsP (K6T13_11300): phosphoenolpyruvate--protein phosphotransferase [K08483; EC 2.7.3.9]
  K6T13_11320: HPr family phosphocarrier protein [K02784]
  K6T13_11265: PTS sugar transporter subunit IIA [K02798; EC 2.7.1.197]
  K6T13_11270: PTS mannitol transporter subunit IICB [K02800; EC 2.7.1.197]
  K6T13_11315: fructose-specific PTS transporter subunit EIIC [K02770; EC 2.7.1.202]
  K6T13_11310: 1-phosphofructokinase family hexose kinase [K00882; EC 2.7.1.56]

The pathway described above: Phosphotransferase system (PTS) - Nocardioides coralli
KEGG pathway ncq02060
Class: Environmental Information Processing > Membrane transport
